Organism: Thryothorus ludovicianus. Proteins placed by automatic annotation (unreviewed entries).

Member: small monomeric GTPase (EC 3.6.5.2). Genes: Rab40c (THRLUD_R14078, A0A7K7YBX5)
  GTP + H2O = GDP + phosphate + H(+) [RHEA:19669]
Other members. Genes: Ubr2 (THRLUD_R11330, A0A7K7Y1J0), Asb7 (THRLUD_R06565, A0A7K7Y1L2), Cbl (THRLUD_R09414, A0A7K7Y1P2), Znrf3 (THRLUD_R00097, A0A7K7Y206), Uhrf1 (THRLUD_R00502, A0A7K7Y356), Neurl2 (THRLUD_R03439, A0A7K7Y3S2), Spsb4 (THRLUD_R05583, A0A7K7Y3V0), Ltn1_0 (THRLUD_R08196, A0A7K7Y435), Socs2 (THRLUD_R09854, A0A7K7Y4R1), Nedd4 (THRLUD_R12362, A0A7K7Y4S5), Ltn1_1 (THRLUD_R08197, A0A7K7Y5C7), Dcaf13 (THRLUD_R10794, A0A7K7Y6E8), Rnf114 (THRLUD_R13409, A0A7K7Y6L6), Siah2 (THRLUD_R06374, A0A7K7Y712), Rnf182_0 (THRLUD_R05458, A0A7K7Y782), Hectd1 (THRLUD_R05329, A0A7K7Y784), Fbxo32 (THRLUD_R09471, A0A7K7Y7L5), Asb3 (THRLUD_R06858, A0A7K7Y7W2), Cul4b (THRLUD_R06093, A0A7K7Y8T0), Cul1 (THRLUD_R04162, A0A7K7Y8U6), Nedd4l (THRLUD_R04831, A0A7K7Y9H1), Dtx4 (THRLUD_R04590, A0A7K7YAT3), Fbxo5 (THRLUD_R00882, A0A7K7YAW6), Asb2 (THRLUD_R10791, A0A7K7YAY6), Asb14 (THRLUD_R01074, A0A7K7YB24), Klhl36 (THRLUD_R07392, A0A7K7YBF9), Cbll1 (THRLUD_R11905, A0A7K7YBY9), Fbxo31 (THRLUD_R03975, A0A7K7YCP5), Asb4 (THRLUD_R12204, A0A7K7YD13), Klhl25 (THRLUD_R05402, A0A7K7YDC7), Wsb1 (THRLUD_R14040, A0A7K7YDQ3), Socs4 (THRLUD_R09672, A0A7K7YEF8), Socs7 (THRLUD_R10064, A0A7K7YF96), Klhl3 (THRLUD_R13686, A0A7K7YFJ4), Ubr1 (THRLUD_R03089, A0A7K7YG12), Socs3 (THRLUD_R04344, A0A7K7YGI5), Asb5 (THRLUD_R03926, A0A7K7YGT3), Spsb3 (THRLUD_R06455, A0A7K7YHF1), Anapc2 (THRLUD_R13504, A0A7K7YI02), Mylip (THRLUD_R02673, A0A7K7YI66), Rnf138 (THRLUD_R09044, A0A7K7YJ57), Rnf20 (THRLUD_R09994, A0A7K7YJL7), Cblb (THRLUD_R05572, A0A7K7YJV4), Rnf43 (THRLUD_R01944, A0A7K7YK93), Asb6 (THRLUD_R11480, A0A7K7YKI2), Hecw1_1 (THRLUD_R14339, A0A7K7YKM1), Smurf1 (THRLUD_R06028, A0A7K7YKY8), Spsb1 (THRLUD_R07837, A0A7K7YL03), Mib1 (THRLUD_R10633, A0A7K7YL76), Tiparp (THRLUD_R08899, A0A7K7YL86), Asb12 (THRLUD_R03868, A0A7K7YLV7), Ube4b (THRLUD_R10686, A0A7K7YMQ7), Asb18 (THRLUD_R01145, A0A7K7YN44), Mkrn1_1 (THRLUD_R08250, A0A7K7YNP2), Rnf166 (THRLUD_R09831, A0A7K7YNX4), Anapc16 (THRLUD_R13741, A0A7K7YPB8), Itch (THRLUD_R12467, A0A7K7YPY3), Crbn (THRLUD_R12682, A0A7K7YQD9), Trip12 (THRLUD_R13651, A0A7K7YR20), Cul3 (THRLUD_R07453, A0A7K7YRP4), Socs6 (THRLUD_R05755, A0A7K7YSD3), Dtx2 (THRLUD_R10580, A0A7K7YSI5), Socs1_1 (THRLUD_R07976, A0A7K7YSW2), Traf6 (THRLUD_R14249, A0A7K7YTB8), Klhl15 (THRLUD_R12562, A0A7K7YTM2), Ube4a (THRLUD_R04640, A0A7K7YTT4), Cish (THRLUD_R07878, A0A7K7YU02), Prpf19 (THRLUD_R06434, A0A7K7YUA0), Ubac1 (THRLUD_R13480, A0A7K7YUC0), Siah1 (THRLUD_R04846, A0A7K7YUI6), Klhl17 (THRLUD_R13913, A0A7K7YV35), Dtx3l_0 (THRLUD_R04710, A0A7K7YW08), Ddb1 (THRLUD_R06436, A0A7K7YW61), Kctd21 (THRLUD_R12827, A0A7K7YWD8), Wsb2 (THRLUD_R02504, A0A7K7YWW8), Asb10 (THRLUD_R12717, A0A7K7YXE5), Rad18 (THRLUD_R09275, A0A7K7YYI4), Asb9 (THRLUD_R02287, A0A7K7YYK4), Siah3 (THRLUD_R02308, A0A7K7YYZ5), Fbxo43 (THRLUD_R10444, A0A7K7YZK5), Asb8 (THRLUD_R01293, A0A7K7YZW5), Dtx3l_1 (THRLUD_R09132, A0A7K7Z0A5), Rnf182_1 (THRLUD_R08321, A0A7K7Z0I2), Asb11 (THRLUD_R02289, A0A7K7Z166), Tulp4 (THRLUD_R12041, A0A7K7Z1D0), Cul4a (THRLUD_R03241, A0A7K7Z1G9), Klhl22 (THRLUD_R09550, A0A7K7Z1H9), Rnf152 (THRLUD_R11441, A0A7K7Z1I5), Uba6 (THRLUD_R00164, A0A7K7Z1K4), Sh3rf3 (THRLUD_R13445, A0A7K7Z1M0), March11 (THRLUD_R12905, A0A7K7Z1R2), Rnf2 (THRLUD_R12464, A0A7K7Z276), Rnf185 (THRLUD_R11665, A0A7K7Z2V7), Asb1 (THRLUD_R06948, A0A7K7Z330), Socs5 (THRLUD_R01695, A0A7K7Z3Y2), Fbxo25 (THRLUD_R05242, A0A7K7Z409)

Pathway: protein ubiquitination (protein modification) in Thryothorus ludovicianus.
